Pathway: Biotin metabolism - Thioflavicoccus mobilis
KEGG pathway tmb00780
Organism: Thioflavicoccus mobilis (Prokaryotes > Bacteria > other Gammaproteobacteria > Thioflavicoccus)
Genes are placed on KEGG's reference pathway by orthology. The organism may not use every step.
Class: Metabolism > Metabolism of cofactors and vitamins

[Pimeloyl-ACP biosynthesis, BioC-BioH pathway, malonyl-ACP => pimeloyl-ACP (module M00572, complete in this genome)]
Step 1: Malonyl-[acyl-carrier protein] => Malonyl-[acp] methyl ester. S-Adenosyl-L-methionine + Malonyl-[acyl-carrier protein] <=> S-Adenosyl-L-homocysteine + Malonyl-[acp] methyl ester (R09543, EC 2.1.1.197). Catalysed by malonyl-CoA O-methyltransferase: Thimo_3028.
Step 2: Malonyl-[acp] methyl ester => 3-Ketoglutaryl-[acp] methyl ester. Malonyl-[acp] methyl ester + Malonyl-[acyl-carrier protein] <=> 3-Ketoglutaryl-[acp] methyl ester + CO2 + Acyl-carrier protein (R10115, EC 2.3.1.179). Catalysed by 3-oxoacyl-[acyl-carrier-protein] synthase II: Thimo_2378.
Step 3: 3-Ketoglutaryl-[acp] methyl ester => 3-Hydroxyglutaryl-[acp] methyl ester. 3-Ketoglutaryl-[acp] methyl ester + NADPH + H+ <=> 3-Hydroxyglutaryl-[acp] methyl ester + NADP+ (R10116, EC 1.1.1.100). Catalysed by 3-oxoacyl-[acyl-carrier protein] reductase: Thimo_2380.
Step 4: 3-Hydroxyglutaryl-[acp] methyl ester => Enoylglutaryl-[acp] methyl ester. 3-Hydroxyglutaryl-[acp] methyl ester <=> Enoylglutaryl-[acp] methyl ester + H2O (R10117, EC 4.2.1.59). Catalysed by 3-hydroxyacyl-[acyl-carrier-protein] dehydratase: Thimo_0730.
Step 5: Enoylglutaryl-[acp] methyl ester => Glutaryl-[acp] methyl ester. Enoylglutaryl-[acp] methyl ester + NADPH + H+ <=> Glutaryl-[acp] methyl ester + NADP+ (R10118, EC 1.3.1.10). Catalysed by enoyl-[acyl-carrier protein] reductase I: Thimo_0437.
Step 6: Glutaryl-[acp] methyl ester => 3-Ketopimeloyl-[acp] methyl ester. Glutaryl-[acp] methyl ester + Malonyl-[acyl-carrier protein] <=> 3-Ketopimeloyl-[acp] methyl ester + CO2 + Acyl-carrier protein (R10119, EC 2.3.1.179). Catalysed by 3-oxoacyl-[acyl-carrier-protein] synthase II: Thimo_2378.
Step 7: 3-Ketopimeloyl-[acp] methyl ester => 3-Hydroxypimeloyl-[acp] methyl ester. 3-Ketopimeloyl-[acp] methyl ester + NADPH + H+ <=> 3-Hydroxypimeloyl-[acp] methyl ester + NADP+ (R10120, EC 1.1.1.100). Catalysed by 3-oxoacyl-[acyl-carrier protein] reductase: Thimo_2380.
Step 8: 3-Hydroxypimeloyl-[acp] methyl ester => Enoylpimeloyl-[acp] methyl ester. 3-Hydroxypimeloyl-[acp] methyl ester <=> Enoylpimeloyl-[acp] methyl ester + H2O (R10121, EC 4.2.1.59). Catalysed by 3-hydroxyacyl-[acyl-carrier-protein] dehydratase: Thimo_0730.
Step 9: Enoylpimeloyl-[acp] methyl ester => Pimeloyl-[acyl-carrier protein] methyl ester. Enoylpimeloyl-[acp] methyl ester + NADPH + H+ <=> Pimeloyl-[acyl-carrier protein] methyl ester + NADP+ (R10122, EC 1.3.1.10). Catalysed by enoyl-[acyl-carrier protein] reductase I: Thimo_0437.
Step 10: Pimeloyl-[acyl-carrier protein] methyl ester => Pimeloyl-[acyl-carrier protein]. Pimeloyl-[acyl-carrier protein] methyl ester + H2O <=> Pimeloyl-[acyl-carrier protein] + Methanol (R09725, EC 3.1.1.85). Catalysed by pimeloyl-[acyl-carrier protein] methyl ester esterase: Thimo_3029.

[Biotin biosynthesis, pimeloyl-ACP/CoA => biotin (module M00123, complete in this genome)]
Step 1: Pimeloyl-[acyl-carrier protein] => 8-Amino-7-oxononanoate. Pimeloyl-[acyl-carrier protein] + L-Alanine <=> 8-Amino-7-oxononanoate + Acyl-carrier protein + CO2 (R10124, EC 2.3.1.47). Catalysed by 8-amino-7-oxononanoate synthase: Thimo_3030.
Step 2: New starting compound: Pimeloyl-CoA => 8-Amino-7-oxononanoate. Pimeloyl-CoA + L-Alanine <=> 8-Amino-7-oxononanoate + CoA + CO2 (R03210, EC 2.3.1.47). Catalysed by 8-amino-7-oxononanoate synthase: Thimo_3030.
Step 3: 8-Amino-7-oxononanoate => 7,8-Diaminononanoate. S-Adenosyl-L-methionine + 8-Amino-7-oxononanoate <=> S-Adenosyl-4-methylthio-2-oxobutanoate + 7,8-Diaminononanoate (R03231, EC 2.6.1.62). Catalysed by adenosylmethionine---8-amino-7-oxononanoate aminotransferase: Thimo_3436.
Step 4: 7,8-Diaminononanoate => Dethiobiotin. ATP + 7,8-Diaminononanoate + CO2 <=> ADP + Orthophosphate + Dethiobiotin (R03182, EC 6.3.3.3). Catalysed by dethiobiotin synthetase: Thimo_3027.
Step 5: Dethiobiotin => Biotin. Dethiobiotin + Sulfur donor + 2 S-Adenosyl-L-methionine + 2 e- + 2 H+ <=> Biotin + 2 L-Methionine + 2 5'-Deoxyadenosine (R01078, EC 2.8.1.6). Catalysed by biotin synthase: Thimo_3031.

[Further reactions]
* 8-Amino-7-(carboxyamino)nonanoate => Dethiobiotin. 8-Amino-7-(carboxyamino)nonanoate + ATP <=> Dethiobiotin + ADP + Orthophosphate (R12934, EC 6.3.3.3). Catalysed by dethiobiotin synthetase: Thimo_3027.
* Biotin => Biotinyl-5'-AMP. ATP + Biotin <=> Diphosphate + Biotinyl-5'-AMP (R01074, EC 6.3.4.15). Catalysed by BirA family transcriptional regulator, biotin operon repressor / biotin---[acetyl-CoA-carboxylase] ligase: Thimo_0106.
* Biotinyl-5'-AMP => Holo-[carboxylase]. Biotinyl-5'-AMP + Apo-[carboxylase] <=> AMP + Holo-[carboxylase] (R05145, EC 6.3.4.15). Catalysed by BirA family transcriptional regulator, biotin operon repressor / biotin---[acetyl-CoA-carboxylase] ligase: Thimo_0106.

[Modules complete in this genome]
* Biotin biosynthesis, pimeloyl-ACP/CoA => biotin (M00123)
* Pimeloyl-ACP biosynthesis, BioC-BioH pathway, malonyl-ACP => pimeloyl-ACP (M00572)
